Organism: Phocaeicola sartorii. Proteins placed by automatic annotation (unreviewed entries).

Sub-pathway: L-serine from 3-phospho-D-glycerate
Step 2 of 3: phosphoserine transaminase (EC 2.6.1.52). Genes: serC (C802_03158, R9I270)
  O-phospho-L-serine + 2-oxoglutarate = 3-phosphooxypyruvate + L-glutamate [RHEA:14329]
  4-(phosphooxy)-L-threonine + 2-oxoglutarate = (R)-3-hydroxy-2-oxo-4-phosphooxybutanoate + L-glutamate [RHEA:16573]
Step 3 of 3: phosphoserine phosphatase (EC 3.1.3.3). Genes: C802_02260 (R9I840)
  O-phospho-L-serine + H2O = L-serine + phosphate [RHEA:21208]
  O-phospho-D-serine + H2O = D-serine + phosphate [RHEA:24873]

Pathway: L-serine biosynthesis (amino-acid biosynthesis) in Phocaeicola sartorii.
